Alpha-ribazole biosynthesis in Chlamydomonas incerta

Class: Nucleoside biosynthesis. Proteins placed by automatic annotation (unreviewed entries).

Sub-pathway: alpha-ribazole from 5,6-dimethylbenzimidazole
Step 1 of 2: nicotinate-nucleotide--dimethylbenzimidazole phosphoribosyltransferase (EC 2.4.2.21). Genes: HXX76_010049 (A0A835VZA9)
  5,6-dimethylbenzimidazole + nicotinate beta-D-ribonucleotide = alpha-ribazole 5'-phosphate + nicotinate + H(+) [RHEA:11196]
